Organism: Abyssibius alkaniclasticus 960558, genome GCF_020447305.1 (Alphaproteobacteria); 13 of 16 orthologous groups of one pathway present.

- GltA, Citrate synthase (COG0372; EC 2.3.3.16): LGT41_RS13015 (WP_274127326.1, 433 aa)
  oxaloacetate + acetyl-CoA + H2O = citrate + CoA + H(+)
- AcnA, Aconitase A (COG1048; EC 4.2.1.3): LGT41_RS09695 (WP_274126676.1, 924 aa)
  citrate = D-threo-isocitrate
- Icd, Isocitrate dehydrogenase (COG0538; EC 1.1.1.42): LGT41_RS12005 (WP_274127117.1, 404 aa)
  D-threo-isocitrate + NADP(+) = 2-oxoglutarate + CO2 + NADPH
- IcdM, Isocitrate dehydrogenase (COG2838; EC 1.1.1.42): LGT41_RS10990 (WP_274126929.1, 740 aa)
  D-threo-isocitrate + NADP(+) = 2-oxoglutarate + CO2 + NADPH
- LeuB, Isocitrate dehydrogenase (COG0473; EC 1.1.1.42): LGT41_RS03850 (WP_274128716.1, 369 aa), LGT41_RS10960 (WP_274126923.1, 362 aa)
  D-threo-isocitrate + NADP(+) = 2-oxoglutarate + CO2 + NADPH
- SucA, 2-oxoglutarate dehydrogenase complex, dehydrogenase (E1) component (COG0567; EC 1.2.4.2): LGT41_RS02565 (WP_274128465.1, 978 aa)
  N(6)-[(R)-lipoyl]-L-lysyl-[protein] + 2-oxoglutarate + H(+) = N(6)-[(R)-S(8)-succinyldihydrolipoyl]-L-lysyl-[protein] + CO2
- SucD, Succinyl-CoA synthetase, alpha subunit (COG0074; EC 6.2.1.5): LGT41_RS02560 (WP_274128464.1, 293 aa)
  succinate + ATP + CoA = succinyl-CoA + ADP + phosphate
- SucC, Succinyl-CoA synthetase, beta subunit (COG0045; EC 6.2.1.5): LGT41_RS02550 (WP_274128462.1, 397 aa)
  succinate + ATP + CoA = succinyl-CoA + ADP + phosphate
- SdhA, Succinate dehydrogenase, flavoprotein subunit (COG1053; EC 1.3.5.1): LGT41_RS02045 (WP_274128359.1, 601 aa)
  a quinone + succinate = fumarate + a quinol
- SdhB/FrdB, Succinate dehydrogenase, Fe-S protein subunit (COG0479; EC 1.3.5.1): LGT41_RS02030 (WP_274128356.1, 258 aa)
  a quinone + succinate = fumarate + a quinol
- FumC, Fumarase hydratase, class II (COG0114; EC 4.2.1.2): LGT41_RS04910 (WP_274128975.1, 463 aa)
  (S)-malate = fumarate + H2O
- Mdh, Malate dehydrogenase (COG0039; EC 1.1.1.37): LGT41_RS02090 (WP_274128370.1, 320 aa)
  (S)-malate + NAD(+) = oxaloacetate + NADH + H(+)
- AllD, Malate dehydrogenase (COG2055; EC 1.1.1.37): LGT41_RS05665 (WP_274129137.1, 343 aa)
  (S)-malate + NAD(+) = oxaloacetate + NADH + H(+)
Not found in this genome: AcnB (COG1049), TtdA (COG1951), FumA (COG1838)

Pathway or system: TCA cycle.
